Penicillin and cephalosporin biosynthesis - Streptomyces rubrolavendulae
KEGG pathway srn00311
Organism: Streptomyces rubrolavendulae (Prokaryotes > Bacteria > Actinomycetota > Streptomyces)
The steps and any description are KEGG's general ones. This genome's genes are matched to them by orthology.
Class: Metabolism > Biosynthesis of other secondary metabolites

Penicillins (Penams) and cephalosporins (cephems) are beta-lactam antibiotics containing 6-aminopenicillanate (6-APA) and 7-aminocephalosporanate (7-ACA) nuclei, respectively. 6-APA and 7-ACA are key intermediates for a variety of semisynthetic penicillin and cephalosporin derivatives. Penicillins are produced only by fungi, while cephalosporins (including cephamycins) are produced by fungi and bacteria. Both antibiotics are synthesized from L-2-aminoadipate, L-cysteine and L-valine through a common pathway. It starts with the condensation of these three amino acids by the non-ribosomal peptide synthetase to form the tripeptide delta-(L-2-aminoadipyl)-L-cysteinyl-D-valine (ACV). The linear ACV tripeptide is then converted to bicyclic isopenicillin N by isopenicillin N synthase, in which the beta-lactam ring is formed. Isopenicillin N is the branch point of penicillin and cephalosporin pathways.

Reactions
- Cephalosporin C => Deacetylcephalosporin C. Cephalosporin C + H2O <=> Deacetylcephalosporin C + Acetate (R03062, EC 3.1.1.41). Catalysed by cephalosporin-C deacetylase: axeA (A4G23_05285).
- Penicillin => 6-Aminopenicillanate. Penicillin + H2O <=> Carboxylate + 6-Aminopenicillanate (R02170, EC 3.5.1.11). Catalysed by penicillin G amidase: acyII (A4G23_01086), quiP (A4G23_02224).
- Penicillin => Penicilloic acid. Penicillin + H2O <=> Penicilloic acid (R06363, EC 3.5.2.6). Catalysed by beta-lactamase class A: A4G23_04778.

Compounds on the reference map, across all species
L-Cysteine; L-Valine; Penicillin; Cephalosporin C; L-2-Aminoadipate; 6-Aminopenicillanate; Deacetylcephalosporin C; (7R)-7-(5-Carboxy-5-oxopentanoyl)aminocephalosporinate; delta-(L-2-Aminoadipyl)-L-cysteinyl-D-valine; Isopenicillin N; Penicillin N; Deacetoxycephalosporin C; Cephamycin C; Penicilloic acid; O-Carbamoyl-deacetylcephalosporin C; 7a-Hydroxy-O-carbamoyl-deacetylcephalosporin C; 7-Aminocephalosporanic acid; (7R)-7-(4-Carboxybutanamido)cephalosporanate

Related pathways
- Lysine degradation
